# Ubiquitin mediated proteolysis - Drosophila willistoni
KEGG pathway dwi04120
Organism: Drosophila willistoni (Eukaryotes > Animals > Insects > Diptera)
Derived from the reference map by orthology, which does not show that the pathway is active here.
Class: Genetic Information Processing > Folding, sorting and degradation

Protein ubiquitination plays an important role in eukaryotic cellular processes. It mainly functions as a signal for 26S proteasome dependent protein degradation. The addition of ubiquitin to proteins being degraded is performed by a reaction cascade consisting of three enzymes, named E1 (ubiquitin activating enzyme), E2 (ubiquitin conjugating enzyme), and E3 (ubiquitin ligase). Each E3 has specificity to its substrate, or proteins to be targeted by ubiquitination. Many E3s are discovered in eukaryotes and they are classified into four types: HECT type, U-box type, single RING-finger type, and multi-subunit RING-finger type. Multi-subunit RING-finger E3s are exemplified by cullin-Rbx E3s and APC/C. They consist of a RING-finger-containing subunit (RBX1 or RBX2) that functions to bind E2s, a scaffold-like cullin molecule, adaptor proteins, and a target recognizing subunit that binds substrates.

Genes
  6643045: polyubiquitin-A [K08770]
  6648626: LOW QUALITY PROTEIN: polyubiquitin-C [K08770]
  RpL40 (6644337): ubiquitin-60S ribosomal protein L40 [K02927]
  RpS27A (6653185): ubiquitin-40S ribosomal protein S27a [K02977]
  Uba1 (6640855): ubiquitin-like modifier-activating enzyme 1 [K03178; EC 6.2.1.45]
  Aos1 (6650270): SUMO-activating enzyme subunit 1 [K10684; EC 6.2.1.45]
  Uba2 (6643157): SUMO-activating enzyme subunit 2-B [K10685; EC 6.2.1.45]
  Uba3 (6640603): nedd8-activating enzyme E1 catalytic subunit [K10686; EC 6.2.1.64]
  Ubc6 (6651616): ubiquitin-conjugating enzyme E2-17 kDa [K10573; EC 2.3.2.23]
  vih (6645043): ubiquitin-conjugating enzyme E2 C [K06688; EC 2.3.2.23]
  6644644: ubiquitin-conjugating enzyme E2 4 [K06689; EC 2.3.2.23]
  eff (6647220): ubiquitin-conjugating enzyme E2-17 kDa [K06689; EC 2.3.2.23]
  Ubc2 (6641753): ubiquitin-conjugating enzyme E2-24 kDa [K20217; EC 2.3.2.23]
  6644724: ubiquitin-conjugating enzyme E2 11 [K20217; EC 2.3.2.23]
  Ubc87F (6650407): ubiquitin-conjugating enzyme E2 G1 [K10575; EC 2.3.2.23]
  Ube2g1 (6651641): ubiquitin-conjugating enzyme E2 G1 [K10575; EC 2.3.2.23]
  Ubc7 (6653088): ubiquitin-conjugating enzyme E2 G2 [K04555; EC 2.3.2.23]
  6647238: ubiquitin-conjugating enzyme E2 4 [K10576; EC 2.3.2.23]
  UbcE2H (6648420): ubiquitin-conjugating enzyme E2 H [K10576; EC 2.3.2.23]
  lwr (6644049): SUMO-conjugating enzyme UBC9-B [K10577]
  6650485: ubiquitin-conjugating enzyme E2 J2 [K04554; EC 2.3.2.23]
  Ubc4 (6639531): ubiquitin-conjugating enzyme E2-22 kDa [K04649; EC 2.3.2.23]
  6638682: ubiquitin-conjugating enzyme E2-18 kDa [K04552; EC 2.3.2.23]
  Ubc10 (6643323): ubiquitin-conjugating enzyme E2-18 kDa [K04552; EC 2.3.2.23]
  Ubc84D (6648027): ubiquitin-conjugating enzyme E2-18 kDa [K04552; EC 2.3.2.23]
  UbcE2M (6645404): nedd8-conjugating enzyme UbcE2M [K10579; EC 2.3.2.34]
  6640366: ubiquitin-conjugating enzyme E2 N [K10580; EC 2.3.2.23]
  ben (6648262): ubiquitin-conjugating enzyme E2 N [K10580; EC 2.3.2.23]
  6650757: (E3-independent) E2 ubiquitin-conjugating enzyme UBE2O [K10581; EC 2.3.2.24]
  6638102: ubiquitin-conjugating enzyme E2 Q2 isoform X1 [K10582; EC 2.3.2.23]
  6643966: ubiquitin-conjugating enzyme E2Q-like protein CG4502 [K10582; EC 2.3.2.23]
  6645818: ubiquitin-conjugating enzyme E2 R2 [K02207; EC 2.3.2.23]
  6644491: ubiquitin-conjugating enzyme E2 S isoform X1 [K10583; EC 2.3.2.23]
  6639848: ubiquitin-conjugating enzyme E2 W isoform X2 [K10688; EC 2.3.2.23, 2.3.2.25]
  Bruce (6651097): baculoviral IAP repeat-containing protein 6 isoform X7 [K10586; EC 2.3.2.23]
  Ube3a (6639616): ubiquitin-protein ligase E3A [K10587; EC 2.3.2.26]
  6646329: ubiquitin-protein ligase E3B [K10588; EC 2.3.2.26]
  6640784: ubiquitin-protein ligase E3C [K10589; EC 2.3.2.26]
  Smurf (6637860): E3 ubiquitin-protein ligase Smurf1 [K04678; EC 2.3.2.26]
  Su(dx) (6642501): E3 ubiquitin-protein ligase Su(dx) [K05633; EC 2.3.2.26]
  6650628: E3 ubiquitin-protein ligase TRIP12 isoform X1 [K10590; EC 2.3.2.26]
  Nedd4 (6646088): E3 ubiquitin-protein ligase Nedd-4 isoform X7 [K10591; EC 2.3.2.26]
  HUWE1 (6641095): E3 ubiquitin-protein ligase HUWE1 [K10592; EC 2.3.2.26]
  hyd (6650847): E3 ubiquitin-protein ligase hyd [K10593; EC 2.3.2.26]
  HERC2 (6641492): probable E3 ubiquitin-protein ligase HERC2 [K10595; EC 2.3.2.26]
  Herc4 (6645726): probable E3 ubiquitin-protein ligase HERC4 [K10615; EC 2.3.2.26]
  Ube4A (6643680): ubiquitin conjugation factor E4 A [K10596; EC 2.3.2.27]
  Ube4B (6642344): ubiquitin conjugation factor E4 B [K10597; EC 2.3.2.27]
  STUB1 (6641854): E3 ubiquitin-protein ligase CHIP [K09561; EC 2.3.2.27]
  6638271: RING-type E3 ubiquitin-protein ligase PPIL2 [K10598; EC 5.2.1.8]
  Prp19 (6652443): pre-mRNA-processing factor 19 [K10599; EC 2.3.2.27]
  6650897: RING finger protein 37 [K10600; EC 2.3.2.27]
  Cbl (6646101): E3 ubiquitin-protein ligase CBL-B-B [K04707; EC 2.3.2.27]
  park (6639572): E3 ubiquitin-protein ligase parkin isoform X1 [K04556; EC 2.3.2.31]
  sina (6642991): E3 ubiquitin-protein ligase sina [K04506; EC 2.3.2.27]
  sinah (6642992): probable E3 ubiquitin-protein ligase sinah [K04506; EC 2.3.2.27]
  Traf6 (6641099): TNF receptor-associated factor 6 [K03175; EC 2.3.2.27]
  Rchy1 (6646711): RING finger and CHY zinc finger domain-containing protein 1 [K10144; EC 2.3.2.27]
  Diap2 (6640629): death-associated inhibitor of apoptosis 2 [K16060]
  26529493: death-associated inhibitor of apoptosis 1 [K16061]
  6646469: death-associated inhibitor of apoptosis 1 [K16061]
  Su(var)2-10 (6652424): E3 SUMO-protein ligase PIAS3 isoform X2 [K04706; EC 2.3.2.-]
  sip3 (6650190): E3 ubiquitin-protein ligase HRD1 [K10601; EC 2.3.2.27]
  Fancl (6646981): E3 ubiquitin-protein ligase FANCL [K10606; EC 2.3.2.27]
  124461521: LOW QUALITY PROTEIN: RING-box protein 1A-like [K03868; EC 2.3.2.32]
  124461729: RING-box protein 1A-like [K03868; EC 2.3.2.32]
  124461882: RING-box protein 1A-like [K03868; EC 2.3.2.32]
  124461913: RING-box protein 1A-like [K03868; EC 2.3.2.32]
  6638168: RING-box protein 1A [K03868; EC 2.3.2.32]
  6642959: RING-box protein 1B [K03868; EC 2.3.2.32]
  Roc1a (6644881): RING-box protein 1A [K03868; EC 2.3.2.32]
  6645940: RING-box protein 1 [K03868; EC 2.3.2.32]
  6652807: RING-box protein 1 [K03868; EC 2.3.2.32]
  6653602: RING-box protein 1A [K03868; EC 2.3.2.32]
  Cul1 (6640400): cullin homolog 1 [K03347]
  6639099: S-phase kinase-associated protein 1 [K03094]
  6639196: S-phase kinase-associated protein 1 [K03094]
  6640606: S-phase kinase-associated protein 1 [K03094]
  6643164: S-phase kinase-associated protein 1-like [K03094]
  6644813: S-phase kinase-associated protein 1 [K03094]
  6646207: S-phase kinase-associated protein 1-like [K03094]
  6648904: S-phase kinase-associated protein 1-like [K03094]
  6649632: SKP1-like protein 15 [K03094]
  6652545: S-phase kinase-associated protein 1 [K03094]
  slmb (6650398): F-box/WD repeat-containing protein 11 [K03362]
  Skp2 (6647714): S-phase kinase-associated protein 2 [K03875]
  ago (6651928): F-box/WD repeat-containing protein 7 [K10260]
  Cul2 (26529179): cullin-2 [K03870]
  EloC (6640837): elongin-C [K03872]
  EloB (6649426): elongin-B [K03873]
  Vhl (6640477): protein Vhl [K03871]
  Cul3 (6643610): cullin-3-A isoform X1 [K03869]
  Keap1 (6650962): kelch-like ECH-associated protein 1B isoform X2 [K10456]
  RhoBTB (6638787): rho-related BTB domain-containing protein 1 isoform X1 [K07868]
  Cul4 (6652413): cullin-4A [K10609]
  pic (6649634): DNA damage-binding protein 1 [K10610]
  abo (6641922): DET1 homolog [K10571]
  Roc2 (26529403): RING-box protein 2 isoform X1 [K10611]
  Cul5 (6649840): cullin-5 [K10612]
  lmgA (6646752): anaphase-promoting complex subunit 11 [K03358]
  morula (6640792): anaphase-promoting complex subunit 2 [K03349]
  fzy (6641719): cell division cycle protein 20 homolog [K03363]
  fzr (6648369): fizzy-related protein homolog [K03364]
  shtd (6641286): anaphase-promoting complex subunit 1 [K03348]
  Cdc27 (6645242): cell division cycle protein 27 homolog [K03350]
  APC4 (6649317): anaphase-promoting complex subunit 4 isoform X1 [K03351]
  ida (6646058): anaphase-promoting complex subunit 5 [K03352]
  Cdc16 (6647563): cell division cycle protein 16 homolog [K03353]
  APC7 (6648739): anaphase-promoting complex subunit 7 [K03354]
  Cdc23 (6643596): cell division cycle protein 23 homolog [K03355]
  APC10 (6652100): anaphase-promoting complex subunit 10 [K03357]
  6652321: anaphase-promoting complex subunit 13 [K12456]
  6643257: anaphase-promoting complex subunit 15 [K25228]

Related pathways
  Proteasome
